Protein lipoylation

Organism: Danio rerio
Source: Reactome R-DRE-9857492; GO: protein lipoylation (GO:0009249)

Inferred computationally, by protein orthology, from the curated human pathway; names of forms and residue numbers follow that pathway's proteins.

Part of: Post-translational protein modification

PMID: 36190515, 29339506, 32508887, 19570983

Steps in order, forming a cycle whose starting point here is arbitrary:

Step 1. LIAS synthesizes lipoyl-GCSH
Equation: gcsha {N6-octanoyl-L-lysine at 107} + 4 H+ + LIAS:2(4Fe-4S) + 2 FDX1 (ox.) + 2 SAM => 2 H2S + 2 5dAde + 4 Fe3+ + 2 FDX1 (red.) + gcsha {N6-lipoyl-L-lysine at 107} + 2 L-Met + LIAS:4Fe-4S
Compartment: mitochondrial matrix
Catalysed by: LIAS:2(4Fe-4S), lipoate synthase activity (EC 2.8.1.8)
Where:
  LIAS:2(4Fe-4S) = complex of LIAS, NFU1, 2 4Fe-4S cluster
  4Fe-4S cluster = tetra-mu3-sulfido-tetrairon
  FDX1 (ox.) = complex of (2Fe-2S)2+, FDX1
  (2Fe-2S)2+ = di-mu-sulfido-diiron(2+)
  SAM = S-adenosyl-L-methionine zwitterion
  H2S = hydrosulfide
  5dAde = 5'-deoxyadenosine
  FDX1 (red.) = complex of (2Fe-2S)(1+), FDX1
  (2Fe-2S)(1+) = di-mu-sulfido-diiron(1+)
  L-Met = L-methionine zwitterion
  LIAS:4Fe-4S = complex of LIAS, NFU1, 4Fe-4S cluster
PMID: 11389890, 37481209, 37453661, 36281303, 32508887, 22152680
Follows, from another pathway: SLC25A26 exchanges cytosolic AdoMet for mitochondrial AdoHcy (in Organic cation transport)
Leads to: step 2, step 3

Step 2. LIPT1 transfers lipoyl group from lipoyl-GCSH to DLAT
Equation: DLAT + 2 gcsha {N6-lipoyl-L-lysine at 107} => 2 gcsha + Lipo-K259-DLAT
Compartment: mitochondrial matrix
Catalysed by: LIPT1, obsolete N-acyltransferase activity (EC 2.3.1)
Where:
  Lipo-K259-DLAT: with N6-lipoyl-L-lysine at 259
PMID: 29987032, 24256811, 31042466, 10103005, 24341803
Leads to: step 4

Step 3. LIPT1 transfers lipoyl group from lipoyl-GCSH to DBT/DLST
Equation: gcsha {N6-lipoyl-L-lysine at 107} + DBT/DLST => gcsha + Lipoylated DBT/DLST
Compartment: mitochondrial matrix
Catalysed by: LIPT1, obsolete N-acyltransferase activity (EC 2.3.1)
Where:
  DBT/DLST = any of DBT, DLST
  Lipoylated DBT/DLST = any of Lipo-K110-DLST, Lipo-K105-DBT
  Lipo-K110-DLST: with N6-lipoyl-L-lysine at 110
  Lipo-K105-DBT: with N6-lipoyl-L-lysine at 105
PMID: 29987032, 24256811, 31042466, 10103005, 24341803
Leads to: step 4

Step 4. LIPT2 transfers octanoyl group to GCSH
Equation: phospho-ndufab1a [mitochondrial inner membrane] + gcsha [mitochondrial matrix] => phospho-ndufab1a [mitochondrial inner membrane] + gcsha {N6-octanoyl-L-lysine at 107} [mitochondrial matrix] + H+ [mitochondrial matrix]
Catalysed by: LIPT2 [mitochondrial matrix], lipoyl(octanoyl) transferase activity (EC 2.3.1.181)
Where:
  phospho-ndufab1a: with O-phosphopantetheine-L-serine at 112
PMID: 28757203, 21846720, 29987032, 19570983, 19221180
Leads to: step 1

Participating genes (10): dbt, dlat, dlst, fdx1, gcsha, lias, lipt1, lipt2, ndufab1a, nfu1